Organism: Arabidopsis thaliana
Source: MapMan bin assignment (MapMan store resource 532)

Genes assigned to this bin (9):
- AT2G25740 (ATP-dependent protease La (LON) domain protein)
- AT1G18660 (zinc finger (C3HC4-type RING finger) family protein)
- LON3 (lon protease 3)
- AT1G35340 (ATP-dependent protease La (LON) domain protein)
- LON1 (lon protease 1)
- AT1G75460 (ATP-dependent protease La (LON) domain protein)
- AT1G19740 (ATP-dependent protease La (LON) domain protein)
- LON2 (lon protease 2)
- LON4 (lon protease 4)

MapMan bin: Protein homeostasis > proteolysis > serine-type peptidase activities > S16-class protease (LON)
Identifier: 19.4.2.4
Parent bin: Protein homeostasis > proteolysis > serine-type peptidase activities
